Pathway: RNA degradation - Sulfonitrofixus jiaomeiensis
KEGG pathway sji03018
Organism: Sulfonitrofixus jiaomeiensis (Prokaryotes > Bacteria > Campylobacterota > Sulfonitrofixus)
Genes are placed on KEGG's reference pathway by orthology. The organism may not use every step.
Only part of this genome's gene assignments is listed here.
Class: Genetic Information Processing > Folding, sorting and degradation

Genes
- eno (WCY20_12460): enolase 1/2/3 [K01689; EC 4.2.1.11]
- rho (WCY20_11105): transcription termination factor Rho [K03628]
- recQ (WCY20_00260): ATP-dependent DNA helicase RecQ [K03654; EC 5.6.2.4]
- dnaK (WCY20_03970): molecular chaperone DnaK [K04043]
- dnaK (WCY20_12820): molecular chaperone DnaK [K04043]
- groL (WCY20_03200): chaperonin GroEL [K04077; EC 5.6.1.7]
- WCY20_10280: ribonuclease R family protein [K12573; EC 3.1.13.1]
- rny (WCY20_05335): ribonucrease Y [K18682; EC 3.1.-.-]
- ppk2 (WCY20_05445): polyphosphate kinase [K22468; EC 2.7.4.34]
- ppk2 (WCY20_06650): polyphosphate kinase [K22468; EC 2.7.4.34]
- ppk2 (WCY20_11855): polyphosphate kinase [K22468; EC 2.7.4.34]
